MapMan bin: RNA processing > RNA 3'-end processing
Species: Cardamine hirsuta
Database: MapMan bin assignment (PLAZA 5.0)
Identifier: 16.3
Parent bin: RNA processing
Child terms with annotated genes: RNA processing > RNA 3'-end processing > mRNA polyadenylation (34); RNA processing > RNA 3'-end processing > snRNA maturation (5)

RNA processing > RNA 3'-end processing > mRNA polyadenylation (34):
CARHR013560, CARHR018370, CARHR018590, CARHR027140, CARHR029850, CARHR052150, CARHR066900, CARHR066930, CARHR078910, CARHR081110, CARHR115380, CARHR130780, CARHR134210, CARHR144290, CARHR173950, CARHR189680, CARHR199960, CARHR202950, CARHR211780, CARHR224010, CARHR232970, CARHR237720, CARHR240850, CARHR252670, CARHR256950,
CARHR262250, CARHR264420, CARHR264430, CARHR268990, CARHR271850, CARHR274620, CARHR279210, CARHR289580, CARHR290980

RNA processing > RNA 3'-end processing > snRNA maturation (5):
CARHR052150 CARHR082190 CARHR083120 CARHR220820 CARHR226870
